Carbohydrate-active enzymes of one genome, by CAZy family (locus or protein name [GenBank protein]).
Glycoside Hydrolases (GH) in 47 proteins; GlycosylTransferases (GT) in 42 proteins; Polysaccharide Lyases (PL) in 7 proteins; Carbohydrate Esterases (CE) in 11 proteins; Carbohydrate-Binding Modules (CBM) in 25 proteins

GH1
  HIR78_01995 (BglC) [QJP86880.1]
  HIR78_03330 (GmuD) [QJP87121.1]
  HIR78_22390 (BglH) [QJP90595.1]
  HIR78_22825 [QJP90678.1]
GH3
  HIR78_01055 (NagZ) [QJP86711.1]
GH4
  HIR78_04045 [QJP87249.1]
  HIR78_04555 [QJP87345.1]
  HIR78_22040 [QJP90530.1]
  HIR78_17585 [QJP89742.1]
GH5+CBM3
  HIR78_09845 (EglS) [QJP88315.1]
GH11
  HIR78_10250 (XynA) [QJP88393.1]
GH13
  HIR78_01680 [QJP86825.1]
  HIR78_04370 (TreC) [QJP87308.1]
  HIR78_18220 [QJP89838.1]
  HIR78_19940 (MalL) [QJP90151.1]
GH16
  HIR78_22295 (BglS) [QJP90577.1]
GH18
  HIR78_19645 [QJP90102.1]
GH23
  HIR78_02860 [QJP87033.1]
  HIR78_10425 [QJP88422.1]
  HIR78_12885 (CwlP) [QJP88862.1]
  HIR78_11525 [QJP88620.1]
  HIR78_06390 (CwlQ) [QJP90825.1]
GH26
  HIR78_03350 (GmuG) [QJP87125.1]
GH30
  HIR78_09855 (XynC) [QJP88317.1]
GH32
  HIR78_19885 (LevB) [QJP90141.1]
GH32+CBM66
  HIR78_15895 (SacC) [QJP89424.1]
GH42
  HIR78_04020 (YesZ) [QJP87244.1]
GH43
  HIR78_16840 (AbnA) [QJP89602.1]
  HIR78_22425 (AbnB) [QJP90602.1]
GH43+CBM6
  HIR78_09860 (XynD) [QJP88318.1]
GH43+CBM91
  HIR78_09540 [QJP88261.1]
GH46
  HIR78_15815 [QJP89408.1]
GH51
  HIR78_16795 [QJP89593.1]
  HIR78_16680 [QJP89571.1]
GH53
  HIR78_19695 (GanB) [QJP90111.1]
GH65
  HIR78_19945 (MdxK) [QJP90948.1]
GH73
  HIR78_20585 (LytD) [QJP90264.1]
  HIR78_18120 (LytG) [QJP89820.1]
GH105
  HIR78_03980 (YesR) [QJP87236.1]
  HIR78_17500 (RmgQ) [QJP89727.1]
GH126
  HIR78_02445 [QJP86964.1]
GH171
  HIR78_01050 [QJP86710.1]
GT1
  HIR78_06745 [QJP87729.1]
  HIR78_03270 [QJP87109.1]
  HIR78_10580 [QJP88452.1]
GT2
  HIR78_04130 [QJP87264.1]
  HIR78_02460 [QJP86966.1]
  HIR78_20520 [QJP90254.1]
  HIR78_07125 [QJP87801.1]
  HIR78_12940 (SunS) [QJP88872.1]
  HIR78_21700 (SpsA) [QJP90470.1]
  HIR78_19820 (EpsE) [QJP90132.1]
  HIR78_19795 [QJP90127.1]
  HIR78_12050 (CgeD) [QJP88710.1]
  HIR78_07385 [QJP87848.1]
  HIR78_19805 [QJP90129.1]
  HIR78_21735 [QJP90477.1]
  HIR78_20445 [QJP90243.1]
GT4
  HIR78_19815 [QJP90131.1]
  HIR78_17895 (CotsA) [QJP89801.1]
  HIR78_13495 (BshA) [QJP88976.1]
  HIR78_14755 [QJP89209.1]
  HIR78_17880 [QJP89798.1]
  HIR78_20465 [QJP90247.1]
  HIR78_20440 [QJP90952.1]
  HIR78_19825 [QJP90133.1]
GT5
  HIR78_17915 (GlgA) [QJP89805.1]
GT8
  HIR78_21965 [QJP90516.1]
GT26
  HIR78_20570 (TagA) [QJP90261.1]
GT28
  HIR78_13195 [QJP88921.1]
  HIR78_08350 (MurG) [QJP88035.1]
  HIR78_07365 [QJP87844.1]
GT35
  HIR78_17910 [QJP89804.1]
GT51
  HIR78_05630 [QJP87525.1]
  HIR78_13425 [QJP88963.1]
  HIR78_21500 [QJP90432.1]
  HIR78_18335 [QJP89860.1]
GT119
  HIR78_21805 (RodA) [QJP90489.1]
  HIR78_08160 (FtsW) [QJP87998.1]
  HIR78_08345 (SpovE) [QJP88034.1]
GT122
  HIR78_19810 (EpsG) [QJP90130.1]
GTnc
  HIR78_04135 [QJP87265.1]
  HIR78_04125 [QJP87263.1]
  HIR78_21670 [QJP90464.1]
PL1
  HIR78_04250 [QJP87287.1]
  HIR78_10130 [QJP88370.1]
PL3
  HIR78_20140 [QJP90187.1]
PL9
  HIR78_20940 [QJP90331.1]
PL11
  HIR78_04005 [QJP87241.1]
  HIR78_04010 [QJP87242.1]
PL26
  HIR78_04025 [QJP87245.1]
CE4
  HIR78_06685 (PdaC) [QJP87718.1]
  HIR78_00935 (PdaB) [QJP86703.1]
  HIR78_04450 (PdaA) [QJP87324.1]
  HIR78_05390 [QJP87484.1]
  HIR78_09095 [QJP88180.1]
CE7
  HIR78_01870 [QJP86857.1]
CE9
  HIR78_20170 (NagA) [QJP90193.1]
CE12
  HIR78_03990 [QJP87238.1]
  HIR78_04015 [QJP87243.1]
  HIR78_22320 [QJP90582.1]
CE14
  HIR78_13500 (Bshb1) [QJP88977.1]
CBM34+GH13
  HIR78_19970 (MdxD) [QJP90155.1]
CBM48+GH13
  HIR78_17930 (GlgB) [QJP89808.1]
CBM50
  HIR78_07075 [QJP87791.1]
  HIR78_06870 [QJP87753.1]
  HIR78_07010 [QJP87779.1]
  HIR78_07590 (YkvP) [QJP87888.1]
  HIR78_16335 (SafA) [QJP89505.1]
  HIR78_13775 [QJP89027.1]
  HIR78_07740 [QJP90840.1]
  HIR78_15325 [QJP89320.1]
  HIR78_07595 [QJP87889.1]
  HIR78_16480 (SpoviD) [QJP89532.1]
CBM50+CBM50
  HIR78_10465 [QJP88430.1]
CBM50+CBM50+CBM50
  HIR78_05275 (LytE) [QJP87462.1]
CBM50+CBM50+CBM50+CBM50
  HIR78_10575 [QJP88451.1]
CBM50+CBM50+CBM50+CBM50+CBM50
  HIR78_05250 (LytF) [QJP87459.1]
CBM50+CBM50+GH18
  HIR78_00110 [QJP86567.1]
  HIR78_03265 [QJP87108.1]
CBM63
  HIR78_10120 (ExlX) [QJP88368.1]
CBM68+CBM48+GH13
  HIR78_17410 (PulA) [QJP89710.1]

This is Bacillus subtilis subsp. subtilis str. 168.